Organism: Dokdonia 4H-3-7-5, genome GCF_000212355.1 (Bacteroidota); 16 of 17 orthologous groups of one pathway present.

- PorK, Type IX secretion system/gliding motility periplasmic component PorK/GldK, forms PorK-PorN ring (COG6063): KRODI_RS08425 (WP_013751173.1, 456 aa)
- PorL, Type IX secretion system/gliding motility motor stator component PorL/GldL (COG6064): KRODI_RS08430 (WP_013751174.1, 211 aa)
- PorM, Type IX secretion system/gliding motility motor rotor component PorM/GldM (COG6065): KRODI_RS08435 (WP_013751175.1, 521 aa)
- PorN, Type IX secretion system/gliding motility periplasmic component PorN/GldN, forms PorK-PorN ring (COG6066): KRODI_RS08440 (WP_013751176.1, 296 aa)
- PorP, Outer membrane porin, includes type IX secretion system component PorP/SprF (COG6067): KRODI_RS00550 (WP_013749610.1, 314 aa), KRODI_RS00795 (WP_013749659.1, 306 aa), KRODI_RS04000 (WP_013750291.1, 320 aa), KRODI_RS04230 (WP_013750335.1, 333 aa), KRODI_RS07015 (WP_013750895.1, 315 aa), KRODI_RS08800 (WP_013751249.1, 304 aa), KRODI_RS11680 (WP_013751807.1, 306 aa)
- PorQ, Type IX secretion system outer membrane component PorQ (COG6068): KRODI_RS01310 (WP_013749763.1, 338 aa)
- PorT, Type IX secretion system outer membrane porin PorT/SprT, contains beta-barrel domain (COG6069): KRODI_RS01410 (WP_013749784.1, 202 aa), KRODI_RS02400 (WP_013749976.1, 234 aa), KRODI_RS05415 (WP_013750575.1, 211 aa), KRODI_RS08380 (WP_013751164.1, 407 aa), KRODI_RS08830 (WP_013751255.1, 233 aa), KRODI_RS09785 (WP_013751443.1, 209 aa), KRODI_RS14300 (WP_013752336.1, 201 aa)
- PorU, Type IX secretion system sortase component PorU (COG6070): KRODI_RS02880 (WP_013750072.1, 1269 aa)
- PorV, Type IX secretion system outer membrane component PorV/LptO (COG6071): KRODI_RS02875 (WP_013750071.1, 397 aa), KRODI_RS10545 (WP_013751597.1, 355 aa)
- PorW, Type IX secretion system component PorW/SprE, contains TPR repeats (COG6072): KRODI_RS06095 (WP_013750711.1, 847 aa)
- Plug, Type IX secretion system periplasmic plug component (COG6074): KRODI_RS03690 (WP_013750229.1, 417 aa)
- PorX, Response regulator PorX of type IX secretion system, combines REC and PglZ domains (COG6076): KRODI_RS12760 (WP_013752025.1, 515 aa)
- SprA, Type IX secretion system outer membrane translocon component Sov/SprA (COG6073): KRODI_RS07865 (WP_237699393.1, 2463 aa)
- SprB, Cell surface protein, contains SprB repeat of type IX secretion system (COG6075): KRODI_RS15185 (WP_013752234.1, 1548 aa), KRODI_RS15475 (WP_041295573.1, 3351 aa)
- CTD-A, Type IX system secreted protein, contains C-terminal sorting domain type A (COG6083): KRODI_RS00120 (WP_041295565.1, 538 aa), KRODI_RS01605 (WP_013749821.1, 1969 aa), KRODI_RS01615 (WP_013749823.1, 2303 aa), KRODI_RS06425 (WP_013750778.1, 1131 aa), KRODI_RS06515 (WP_041295647.1, 759 aa), KRODI_RS07610 (WP_013751013.1, 900 aa), KRODI_RS10650 (WP_013751613.1, 707 aa), KRODI_RS11075 (WP_158307010.1, 105 aa), KRODI_RS11970 (WP_013751869.1, 866 aa), KRODI_RS13680 (WP_013752212.1, 998 aa), KRODI_RS13690 (WP_013752214.1, 795 aa), KRODI_RS15075 (WP_013750435.1, 888 aa), KRODI_RS15080 (WP_083811792.1, 1321 aa), KRODI_RS15185 (WP_013752234.1, 1548 aa)
- CTD-B, Type IX system secreted protein, contains C-terminal sorting domain type B (COG6085): KRODI_RS00800 (WP_013749660.1, 1442 aa), KRODI_RS02700 (WP_013750036.1, 382 aa), KRODI_RS04005 (WP_013750292.1, 3218 aa), KRODI_RS08795 (WP_013751248.1, 5218 aa), KRODI_RS10455 (WP_013751579.1, 2381 aa), KRODI_RS10550 (WP_013751598.1, 2836 aa), KRODI_RS11685 (WP_013751808.1, 2926 aa), KRODI_RS12710 (WP_013752017.1, 586 aa), KRODI_RS12730 (WP_013752018.1, 2495 aa), KRODI_RS15475 (WP_041295573.1, 3351 aa), KRODI_RS15490 (WP_158307003.1, 4324 aa)
Not found in this genome: CTD-C (COG6086)

Pathway or system: Type IX secretion/gliding motility system.
